Gut microbiome atlas model msp_0088: Reactions with no subsystem (part 2 of 3)
Organism: Butyricimonas sp. Marseille-P3923 (metagenomic species pangenome msp_0088)
499 reactions.

reaction | equation | compartment | EC | gene rule | PMID
rxn09210: Phosphatidylserine syntase (n-C18:0) | L-Serine + CDP-1,2-dioctadecanoylglycerol -> CMP + H+ + phosphatidylserine dioctadecanoyl | cytosol | 2.7.8.8 | - | -
rxn09202: Phosphatidylserine decarboxylase (n-C18:0) | 2 H+ + phosphatidylserine dioctadecanoyl <-> CO2 + phosphatidylethanolamine dioctadecanoyl | cytosol | 4.1.1.65 | - | -
rxn09135: Phospholipase A1 (phosphatidylethanolamine, n-C18:0) (periplasm) | H2O + phosphatidylethanolamine dioctadecanoyl -> H+ + ocdca + 2-Acyl-sn-glycero-3-phosphoethanolamine (n-C18:0) | cytosol | 3.1.1.32 | - | -
rxn07951: 2-acyl-glycerophospho-ethanolamine acyltransferase (n-C18:0) | ATP + H+ + ocdca + 2-Acyl-sn-glycero-3-phosphoethanolamine (n-C18:0) -> PPi + AMP + phosphatidylethanolamine dioctadecanoyl | cytosol | 2.3.1.40 | - | -
rxn09156: Phospholipase A2 (phosphatidylethanolamine, n-C18:0) (periplasm) | H2O + phosphatidylethanolamine dioctadecanoyl <-> 3 H+ + ocdca + L-2-Lysophosphatidylethanolamine | cytosol | 3.1.1.4 | - | -
rxn07965: 2-acyl-glycerophospho-glycerol acyltransferase (n-C18:0) | ATP + H+ + ocdca + 2-Acyl-sn-glycero-3-phosphoglycerol octadecanoyl -> PPi + AMP + Phosphatidylglycerol dioctadecanoyl | cytosol | 2.3.1.40 | - | -
rxn09142: Phospholipase A1 (phosphatidylglycerol, n-C18:0) (periplasm) | H2O + Phosphatidylglycerol dioctadecanoyl -> H+ + ocdca + 2-Acyl-sn-glycero-3-phosphoglycerol octadecanoyl | cytosol | 3.1.1.32 | - | -
rxn08454: fatty-acid-CoA ligase (octadecanoate transport via vectoral Co-A coupling) | ATP + CoA + H+ + ocdca -> PPi + AMP + strcoa | cytosol | 6.2.1.3 | - | -
rxn08850: Lysophospholipase L2 (2-acylglycerophosphoglycerol, n-C18:0) | H2O + 2-Acyl-sn-glycero-3-phosphoglycerol octadecanoyl -> H+ + ocdca + Glycerophosphoglycerol | cytosol | 3.1.1.5 | - | -
rxn09163: Phospholipase A2 (phosphatidylglycerol, n-C18:0) (periplasm) | H2O + Phosphatidylglycerol dioctadecanoyl -> H+ + ocdca + 1-Acyl-sn-glycero-3-phosphoglycerol octadecanoyl | cytosol | 3.1.1.4 | - | -
rxn08815: Lysophospholipase L1 (2-acylglycerophosphoglycerol, n-C18:0) (periplasm) | H2O + 1-Acyl-sn-glycero-3-phosphoglycerol octadecanoyl -> H+ + ocdca + Glycerophosphoglycerol | cytosol | 3.1.1.5 | - | -
rxn08808: Lysophospholipase L1 (2-acylglycerophosphoethanolamine, n-C18:0) (periplasm) | H2O + H+ + L-2-Lysophosphatidylethanolamine -> Glycerophosphoethanolamine + ocdca | cytosol | 3.1.1.5 | - | -
rxn08809: Lysophospholipase L1 (2-acylglycerophosphoethanolamine, n-C18:1) (periplasm) | H2O + L-2-Lysophosphatidylethanolamine -> H+ + Glycerophosphoethanolamine + octadecenoate | cytosol | 3.1.1.5 | - | -
rxn07952: 2-acyl-glycerophospho-ethanolamine acyltransferase (n-C18:1) | ATP + H+ + octadecenoate + 2-Acyl-sn-glycero-3-phosphoethanolamine octadec-11-enoyl -> PPi + AMP + phosphatidylethanolamine dioctadec-11-enoyl | cytosol | 2.3.1.40 | - | -
rxn08208: cyclopropane fatty acid synthase (Phosphatidylethanolamine, n-C18:0) | 2 S-Adenosyl-L-methionine + phosphatidylethanolamine dioctadec-11-enoyl -> 2 S-Adenosyl-homocysteine + 3 H+ + cyclopropane phosphatidylethanolamine dioctadec-11,12-cyclo-anoyl | cytosol | 2.1.1.79 | - | -
rxn09136: Phospholipase A1 (phosphatidylethanolamine, n-C18:1) (periplasm) | H2O + phosphatidylethanolamine dioctadec-11-enoyl -> H+ + octadecenoate + 2-Acyl-sn-glycero-3-phosphoethanolamine octadec-11-enoyl | cytosol | 3.1.1.32 | - | -
rxn07966: 2-acyl-glycerophospho-glycerol acyltransferase (n-C18:1) | ATP + H+ + octadecenoate + 2-Acyl-sn-glycero-3-phosphoglycerol octadec-11-enoyl -> PPi + AMP + Phosphatidylglycerol dioctadec-11-enoyl | cytosol | 2.3.1.40 | - | -
rxn08209: cyclopropane fatty acid synthase (Phosphatidylglycerol, n-C18:0) | 2 S-Adenosyl-L-methionine + Phosphatidylglycerol dioctadec-11-enoyl -> 2 S-Adenosyl-homocysteine + 2 H+ + cyclopropane phosphatidylglycerol dioctadec-11,12-cyclo-anoyl | cytosol | 2.1.1.79 | - | -
rxn09143: Phospholipase A1 (phosphatidylglycerol, n-C18:1) (periplasm) | H2O + Phosphatidylglycerol dioctadec-11-enoyl -> H+ + octadecenoate + 2-Acyl-sn-glycero-3-phosphoglycerol octadec-11-enoyl | cytosol | 3.1.1.32 | - | -
rxn08018: acyl-[acyl-carrier-protein] synthetase  (n-C18:1) | ATP + H+ + ACP + octadecenoate -> PPi + AMP + Octadecenoyl-ACP | cytosol | 6.2.1.20 | - | -
rxn08455: fatty-acid-CoA ligase (octadecenoate transport via vectoral Co-A coupling) | ATP + CoA + H+ + octadecenoate -> PPi + AMP + Octadecenoyl-CoA | cytosol | 6.2.1.3 | - | -
rxn08851: Lysophospholipase L2 (2-acylglycerophosphoglycerol, n-C18:1) | H2O + 2-Acyl-sn-glycero-3-phosphoglycerol octadec-11-enoyl -> H+ + Glycerophosphoglycerol + octadecenoate | cytosol | 3.1.1.5 | - | -
rxn09164: Phospholipase A2 (phosphatidylglycerol, n-C18:1) (periplasm) | H2O + Phosphatidylglycerol dioctadec-11-enoyl -> H+ + octadecenoate + 1-Acyl-sn-glycero-3-phosphoglycerol octadec-11-enoyl | cytosol | 3.1.1.4 | - | -
rxn08816: Lysophospholipase L1 (2-acylglycerophosphoglycerol, n-C18:1) (periplasm) | H2O + 1-Acyl-sn-glycero-3-phosphoglycerol octadec-11-enoyl -> H+ + Glycerophosphoglycerol + octadecenoate | cytosol | 3.1.1.5 | - | -
rxn08844: Lysophospholipase L2 (2-acylglycerophosphoethanolamine, n-C18:1) | H2O + 2-Acyl-sn-glycero-3-phosphoethanolamine octadec-11-enoyl -> H+ + Glycerophosphoethanolamine + octadecenoate | cytosol | 3.1.1.5 | - | -
rxn09157: Phospholipase A2 (phosphatidylethanolamine, n-C18:1) (periplasm) | H2O + phosphatidylethanolamine dioctadec-11-enoyl -> H+ + L-2-Lysophosphatidylethanolamine + octadecenoate | cytosol | 3.1.1.4 | - | -
rxn09203: Phosphatidylserine decarboxylase (n-C18:1) | 2 H+ + phosphatidylserine dioctadec-11-enoyl <-> CO2 + phosphatidylethanolamine dioctadec-11-enoyl | cytosol | 4.1.1.65 | - | -
rxn08843: Lysophospholipase L2 (2-acylglycerophosphoethanolamine, n-C18:0) | H2O + 2-Acyl-sn-glycero-3-phosphoethanolamine (n-C18:0) -> H+ + Glycerophosphoethanolamine + ocdca | cytosol | 3.1.1.5 | - | -
rxn08312: CDP-diacylglycerol synthetase (n-C18:1) | CTP + 1,2-dioctadec-11-enoyl-sn-glycerol 3-phosphate <-> PPi + CDP-1,2-dioctadec-11-enoylglycerol | cytosol | 2.7.7.41 | - | -
rxn09211: Phosphatidylserine syntase (n-C18:1) | L-Serine + CDP-1,2-dioctadec-11-enoylglycerol -> CMP + H+ + phosphatidylserine dioctadec-11-enoyl | cytosol | 2.7.8.8 | - | -
rxn09237: ribonucleoside-triphosphate reductase (CTP) (flavodoxin) | CTP + flavodoxin (reduced) <-> H2O + dCTP + flavodoxin (oxidized) | cytosol | - | - | -
rxn08519: flavodoxin reductase (NADPH) | NADPH + H+ + flavodoxin (oxidized) <-> NADP + flavodoxin (reduced) | cytosol | 1.18.1.2 | - | -
rxn09235: ribonucleoside-triphosphate reductase (ATP) (flavodoxin) | ATP + flavodoxin (reduced) <-> H2O + dATP + flavodoxin (oxidized) | cytosol | - | - | -
rxn90003 | H+ + dATP + 3-Phosphoglycerate <-> dADP + 1,3-Bisphospho-D-glycerate | cytosol | 2.7.2.3 | - | -
rxn90002 | H+ + 3-Phosphoglycerate + dGTP <-> 1,3-Bisphospho-D-glycerate + dGDP | cytosol | 2.7.2.3 | - | -
rxn10003: phosphopantothenate-cysteine ligase | CTP + L-Cysteine + 4-phosphopantothenate -> Phosphate + H+ + CDP + (R)-4'-Phosphopantothenoyl-L-cysteine | cytosol | 6.3.2.5 | - | -
rxn10220: isoheptadecanoyl-phosphatidate cytidylyltransferase | CTP + 1,2-diisoheptadecanoyl-sn-glycerol 3-phosphate <-> PPi + CDP-1,2-diisoheptadecanoylglycerol | cytosol | 2.7.7.41 | - | -
rxn10226: isoheptadecanoyl-CDPdiacylglycerol-serine O-phosphatidyltransferase | L-Serine + CDP-1,2-diisoheptadecanoylglycerol -> CMP + H+ + Diisoheptadecanoylphosphatidylserine | cytosol | 2.7.8.8 | - | -
rxn10221: anteisoheptadecanoyl-phosphatidate cytidylyltransferase | CTP + 1,2-dianteisoheptadecanoyl-sn-glycerol 3-phosphate <-> PPi + CDP-1,2-dianteisoheptadecanoylglycerol | cytosol | 2.7.7.41 | - | -
rxn10227: anteisoheptadecanoyl-CDPdiacylglycerol-serine O-phosphatidyltransferase | L-Serine + CDP-1,2-dianteisoheptadecanoylglycerol -> CMP + H+ + Dianteisoheptadecanoylphosphatidylserine | cytosol | 2.7.8.8 | - | -
rxn10222: isotetradecanoyl-phosphatidate cytidylyltransferase | CTP + 1,2-diisotetradecanoyl-sn-glycerol 3-phosphate <-> PPi + CDP-1,2-diisotetradecanoylglycerol | cytosol | 2.7.7.41 | - | -
rxn10228: isotetradecanoyl-CDPdiacylglycerol-serine O-phosphatidyltransferase | L-Serine + CDP-1,2-diisotetradecanoylglycerol -> CMP + H+ + Diisotetradecanoylphosphatidylserine | cytosol | 2.7.8.8 | - | -
rxn10223: isopentadecanoyl-phosphatidate cytidylyltransferase | CTP + 1,2-diisopentadecanoyl-sn-glycerol 3-phosphate <-> PPi + CDP-1,2-diisopentadecanoylglycerol | cytosol | 2.7.7.41 | - | -
rxn10229: isopentadecanoyl-CDPdiacylglycerol-serine O-phosphatidyltransferase | L-Serine + CDP-1,2-diisopentadecanoylglycerol -> CMP + H+ + Diisopentadecanoylphosphatidylserine | cytosol | 2.7.8.8 | - | -
rxn10224: anteisopentadecanoyl-phosphatidate cytidylyltransferase | CTP + 1,2-dianteisopentadecanoyl-sn-glycerol 3-phosphate <-> PPi + CDP-1,2-dianteisopentadecanoylglycerol | cytosol | 2.7.7.41 | - | -
rxn10230: anteisopentadecanoyl-CDPdiacylglycerol-serine O-phosphatidyltransferase | L-Serine + CDP-1,2-dianteisopentadecanoylglycerol -> CMP + H+ + Dianteisopentadecanoylphosphatidylserine | cytosol | 2.7.8.8 | - | -
rxn10225: isohexadecanoyl-phosphatidate cytidylyltransferase | CTP + 1,2-diisohexadecanoyl-sn-glycerol 3-phosphate <-> PPi + CDP-1,2-diisohexadecanoylglycerol | cytosol | 2.7.7.41 | - | -
rxn10231: isohexadecanoyl-CDPdiacylglycerol-serine O-phosphatidyltransferase | L-Serine + CDP-1,2-diisohexadecanoylglycerol -> CMP + H+ + Diisohexadecanoylphosphatidylserine | cytosol | 2.7.8.8 | - | -
rxn00559: D-Mannose-6-phosphate ketol-isomerase | D-mannose-6-phosphate <-> D-fructose-6-phosphate | cytosol | 5.3.1.8 | - | -
rxn13141: Glucosamine-6-phosphate deaminase | H2O + D-Glucosamine1-phosphate <-> NH3 + D-fructose-6-phosphate | cytosol | - | - | -
rxn00585: trans-1,2-dihydrobenzene-1,2-diol:NADP+ oxidoreductase | NADP + trans-1,2-Dihydrobenzene-1,2-diol -> NADPH + H+ + Catechol | cytosol | 1.3.1.20 | - | -
rxn00622: Glycerophosphodiester glycerophosphohydrolase | H2O + Glycerophosphodiester -> Alcohol + Glycerol-3-phosphate | cytosol | 3.1.4.46 | - | -
rxn12013: thiol-containing-reductant:hydroperoxide oxidoreductase | H2O + Alcohol + R-S-S-R -> 2 RSH + ROOH | cytosol | 1.11.1.15 | - | -
rxn07199: thiol-containing-reductant:hydroperoxide oxidoreductase | 2 RSH + ROOH <-> H2O + ROH + R-S-S-R | cytosol | 1.11.1.15 | - | -
rxn00743: Glycerone phosphate phosphohydrolase (alkaline optimum) | H2O + Glycerone-phosphate -> Phosphate + H+ + Glycerone | cytosol | 3.1.3.1 | - | -
rxn00796: Dethiobiotin:sulfur sulfurtransferase | 2 S + Dethiobiotin -> BIOT + H2S | cytosol | 2.8.1.6 | - | -
rxn06726: Biotin:apo-[acetyl-CoA:carbondioxide ligase (ADP-forming)] ligase | ATP + H+ + BIOT + Apo-[acetyl-CoA carboxylase] -> PPi + AMP + Holo-[acetyl-CoA carboxylase] | cytosol | 6.3.4.15 | - | -
rxn07581: protein N6-(octanoyl)lysine:sulfur sulfurtransferase | 2 S-Adenosyl-L-methionine + 2 H2S + Protein N6-(octanoyl)lysine -> 2 L-Methionine + 2 5'-Deoxyadenosine + Protein N6-(lipoyl)lysine | cytosol | 2.8.1.8 | - | -
rxn06768: Formate acetyltransferase-glycine | S-Adenosyl-L-methionine + Dihydroflavodoxin + [Formate C-acetyltransferase]-glycine <-> L-Methionine + 5'-Deoxyadenosine + Flavodoxin semiquinone + [Formate C-acetyltransferase]-glycin-2-yl radical | cytosol | 1.97.1.4 | - | -
rxn07437: L-methionine:thioredoxin-disulfide S-oxidoreductase | H2O + L-Methionine + trdox <-> trdrd + L-Methionine (S)-S-oxide | cytosol | 1.8.4.11, 1.8.4.13 | - | -
rxn06595: peptide-L-methionine:thioredoxin-disulfide S-oxidoreductase | H2O + trdox + Peptide-L-methionine <-> trdrd + Peptide-L-methionine (S)-S-oxide | cytosol | 1.8.4.11 | - | -
rxn06641: 2'-Deoxyribonucleoside diphosphate:oxidized-thioredoxin | trdrd + Ribonucleoside diphosphate -> H2O + 2'-Deoxyribonucleoside diphosphate + trdox | cytosol | 1.17.4.1 | - | -
rxn07438: peptide-methionine:thioredoxin-disulfide S-oxidoreductase | H2O + trdox + Peptide-L-methionine <-> trdrd + Peptide-L-methionine (R)-S-oxide | cytosol | 1.8.4.12 | - | -
rxn06648: 2'-Deoxyribonucleoside triphosphate:oxydized-thioredoxin | Ribonucleoside triphosphate + trdrd -> H2O + 2'-Deoxyribonucleoside triphosphate + trdox | cytosol | 1.17.4.2 | - | -
rxn07439: L-methionine:thioredoxin-disulfide S-oxidoreductase [L-methionine | H2O + L-Methionine + trdox <-> trdrd + L-Methionine (R)-S-oxide | cytosol | 1.8.4.14 | - | -
rxn11347: Aminotransferase | L-Methionine + 3MOP <-> L-Isoleucine + 4-methylthio 2-oxobutyrate | cytosol | - | - | -
rxn00889: sn-Glycero-3-phospho-1-inositol glycerophosphohydrolase | H2O + sn-glycero-3-Phospho-1-inositol -> Glycerol-3-phosphate + L-Inositol | cytosol | 3.1.4.44, 3.1.4.46 | - | -
rxn00925: Phenol sulfate sulfohydrolase | H2O + Arylsulfate -> Sulfate + H+ + Phenol | cytosol | 3.1.6.1 | - | -
rxn00955: S-(5-deoxy-D-ribos-5-yl)-L-homocysteine homocysteine-lyase | H2O + S-Ribosylhomocysteine -> D-Ribose + Homocysteine | cytosol | 4.4.1.21 | - | -
rxn01228: Lactose 6-phosphate galactohydrolase | H2O + Lactose-6-phosphate -> Phosphate + H+ + LACT | cytosol | 3.2.1.23 | - | -
rxn00816: Lactose galactohydrolase | H2O + LACT -> D-Glucose + Galactose | cytosol | 3.2.1.108, 3.2.1.23 | - | -
rxn08129: Amylomaltase (maltohexaose) | Maltose + Maltohexaose <-> D-Glucose + Maltoheptaose | cytosol | 2.4.1.25 | - | -
rxn09502: Glucokinase | ATP + D-Glucose -> ADP + beta-D-Glucose 6-phosphate | cytosol | 2.7.1.2 | - | -
rxn08582: aldose-1-epimerase | beta D-Galactose <-> Galactose | cytosol | 5.1.3.3 | - | -
rxn01562: Pyrimidine-5'-nucleotide phosphoribo(deoxyribo)hydrolase | H2O + Pyrimidine 5'-nucleotide -> 3 H+ + ribose-5-phosphate + Pyrimidine | cytosol | 3.2.2.10 | - | -
rxn04678: D-Sedoheptulose-7-phosphate:thiamin diphosphate | TPP + Sedoheptulose7-phosphate <-> ribose-5-phosphate + 2-(1,2-Dihydroxyethyl)-TPP | cytosol | 2.2.1.1 | - | -
rxn04676: D-xylulose-5-phosphate:thiamin diphosphate | TPP + D-Xylulose5-phosphate <-> Glyceraldehyde3-phosphate + 2-(1,2-Dihydroxyethyl)-TPP | cytosol | 2.2.1.1, 2.2.1.3 | - | -
rxn01684: Purine nucleoside:orthophosphate ribosyltransferase | Phosphate + H+ + Nebularine <-> Purine + Ribose 1-phosphate | cytosol | 2.4.2.1 | - | -
rxn01741: Shikimate:NADP+ 5-oxidoreductase | NADPH + H+ + 5-Dehydroshikimate -> NADP + Shikimate | cytosol | 1.1.1.25 | - | -
rxn01901: 5alpha-cholestan-3-one:NADP+ delta7-oxidoreductase | NADPH + H+ + Cholestenone -> NADP + 5alpha-Cholestan-3-one | cytosol | 1.3.1.22 | - | -
rxn01932: Hydorogen-peroxide:hydrogen-peroxide oxidoreductase | 3 O2 + 2 3-Hydroxyanthranilate -> 3 H2O2 + Cinnavalininate | cytosol | 1.11.1.6 | - | -
rxn02046: D-O-Phosphoserine phosphohydrolase | H2O + D-O-Phosphoserine -> Phosphate + H+ + D-Serine | cytosol | 3.1.3.3 | - | -
rxn02106: 2-Propyn-1-al:NAD+ oxidoreductase | H2O + NAD + 2-Propyn-1-al -> NADH + 2 H+ + Propynoate | cytosol | 1.2.1.3 | - | -
rxn02138: dTDPglucose 4-epimerase | dTDPglucose <-> dTDP-galactose | cytosol | 5.1.3.2 | - | -
rxn02195: 3'-Ribonucleotide phosphohydrolase | H2O + 3'-Ribonucleotide -> Phosphate + H+ + Ribonucleoside | cytosol | 3.1.3.6 | - | -
rxn02454: Nucleoside-2',3'-cyclic-phosphate 3'-nucleotidohydrolase | H2O + 2',3'-Cyclic nucleotide -> Nucleoside 3'-phosphate | cytosol | 3.1.4.16 | - | -
rxn02581: Galactosylglycerol galactohydrolase | H2O + Galactosylglycerol -> Glycerol + Galactose | cytosol | 3.2.1.23 | - | -
rxn02632: (S,S)-Butane-2,3-diol:NAD+ oxidoreductase | NAD + (S,S)-2,3-Butanediol <-> NADH + H+ + (S)-Acetoin | cytosol | 1.1.1.76 | - | -
rxn02822: Digalactosylceramide galactohydrolase | H2O + Digalactosylceramide -> Galactose + Cerebroside | cytosol | 3.2.1.22 | - | -
rxn02849: L-Glutaminyl-peptide gamma-gluramyltransferase (cyclizing) | H+ + L-Glutaminyl-peptide -> NH3 + 5-Oxoprolyl-peptide | cytosol | 2.3.2.5 | - | -
rxn02875: N-Acetylmuramoyl-Ala amidohydrolase | H2O + N-Acetylmuramoyl-Ala <-> L-Alanine + N-Acetyl-D-muramoate | cytosol | 3.5.1.28 | - | -
rxn14346: N-Acetylmuramoyl-Ala amidohydrolase | H2O + N-Acetylmuramoyl-Ala <-> L-Alanine + N-Acetylmuramate | cytosol | 3.5.1.28 | - | -
rxn02898: O-Succinylbenzoyl-CoA 1,4-dihydroxy-2-naphthoate-lyase | Succinylbenzoyl-CoA -> CoA + 1-4-Dihydroxy-2-naphthoate | cytosol | 4.1.3.36 | - | -
rxn02922: Trihexosylceramide N-acetylhexosaminohydrolase | H2O + Globoside -> N-Acetyl-D-chondrosamine + Trihexosylceramide | cytosol | 3.2.1.52 | - | -
rxn02936: 3-Phospho-D-erythronate hydro-lyase | 3-Phospho-D-erythronate <-> H2O + Phosphoenol-4-deoxy-3-tetrulosonate | cytosol | 4.2.1.11 | - | -
rxn03008: Androstan-3alpha,17beta-diol:NAD+ oxidoreductase | NADH + H+ + Androstanolone -> NAD + Androstan-3alpha,17beta-diol | cytosol | 1.1.1.53 | - | -
rxn03123: UDPgalactose:beta-D-galactosyl-1,4-N-acetyl-D-glucosamine | UDP-galactose + N-Acetyllactosamine <-> UDP + alpha-D-Galactosyl-1,3-beta-D-galactosyl-1,4-N-acetyl-D-glucosamine | cytosol | 2.4.1.87 | - | -
rxn03158: UDPgalactose:beta-D-galactosyl-beta-1,4-N-acetyl-D-glucosaminyl- | UDP-galactose + beta-D-Galactosyl-beta-1,4-N-acetyl-D-glucosaminylglycopeptide <-> UDP + alpha-D-Galactosyl-1,3-D-galactosylbeta-1,4-N-acetyglucosaminyl- glycopeptide | cytosol | 2.4.1.87 | - | -
rxn03264: ATP:L-methione S-adenosyltransferase | H2O + ATP + Selenomethionine <-> Phosphate + PPi + Se-Adenosylselenomethionine | cytosol | 2.5.1.6 | - | -
rxn03269: dTDP-6-deoxy-L-mannose:NADP+ 4-oxidoreductase | NADPH + H+ + GDP-4-oxo-L-rhamnose -> NADP + GDP-L-rhamnose | cytosol | 1.1.1.133 | - | -
rxn03282 | NAD + 5beta-Cholestane-3alpha,7alpha,26-triol <-> NADH + H+ + 3alpha,7alpha-Dihydroxy-5beta-cholestan-26-al | cytosol | 1.1.1.1 | - | -
rxn03106: 3alpha,7alpha-Dihydroxy-5beta-cholestan-26-al:NAD+ oxidoreductase | H2O + NAD + 3alpha,7alpha-Dihydroxy-5beta-cholestan-26-al -> NADH + 2 H+ + 3alpha,7alpha-Dihydroxy-5beta-cholestanate | cytosol | 1.2.1.3 | - | -
rxn03409: Undecaprenyl-diphospho-N-acetylmuramoyl-(N-acetylglucosamine)- | ATP + NH3 + Undecaprenyl-diphospho-N-acetylmuramoyl--N-acetylglucosamine-L-ala-D-glu-meso-2-6-diaminopimeloyl-D-ala-D-ala -> ADP + Phosphate + H+ + Undecaprenyl-diphospho-N-acetylmuramoyl-(N-acetylglucosamine)-L-alanyl-D-glutaminyl-meso-2,6-diaminopimeloyl-D-alanyl-D-alanine | cytosol | 6.3.1.2 | - | -
rxn03462: Gal-beta1->3GalNAc-beta1->4Gal-beta1->4Glc-beta1->1'Cer | H2O + GA1 -> Galactose + GA2 | cytosol | 3.2.1.23 | - | -
rxn02495: beta-D-Galactosyl-1,4-beta-D-glucosylceramide | H2O + GA2 -> N-Acetyl-D-chondrosamine + LacCer | cytosol | 3.2.1.52 | - | -
rxn03548 | trans-3-Chloro-2-propene-1-ol -> 2 H+ + 3-Chloroallyl aldehyde | cytosol | 1.1.1.1 | - | -
rxn03553: ADPglucose:sn-glycerol-3-phosphate 2-beta-D-glucosyltransferase | H2O + 3-Chloroallyl aldehyde -> 3 H+ + cis-3-Chloroacrylic acid | cytosol | 1.2.1.3 | - | -
rxn03549 | cis-3-Chloro-2-propene-1-ol -> 2 H+ + 3-Chloroallyl aldehyde | cytosol | 1.1.1.1 | - | -
rxn03891: trans-hexaprenyltranstransferase | Isopentenyldiphosphate + all-trans-Hexaprenyl diphosphate -> PPi + all-trans-Heptaprenyl diphosphate | cytosol | 2.5.1.30 | - | -
rxn04137: L-serine:NADP+ 3-oxidoreductase | NADPH + H+ + 2-Aminomalonate semialdehyde -> NADP + L-Serine | cytosol | 1.1.1.276 | - | -
rxn10111: Phosphatidylserine syntase (Ecoli) | L-Serine + CDP-diacylglycerol -> CMP + phosphatidylserine (Ecoli) | cytosol | 2.7.8.8 | - | -
rxn10110: Phosphatidylserine decarboxylase (Ecoli) | H+ + phosphatidylserine (Ecoli) -> CO2 + Phosphatidylethanolamine (Ecoli) | cytosol | 4.1.1.65 | - | -
rxn04943: L-iditol:NAD+ 2-oxidoreductase | NADH + H+ + L-Sorbose -> NAD + L-Iditol | cytosol | 1.1.1.14 | - | -
rxn04960: CoA:NADP+ oxidoreductase | NADPH + H+ + CoA-disulfide -> NADP + 2 CoA | cytosol | 1.8.1.14 | - | -
rxn05030: di-trans,poly-cis-decaprenyl-diphosphate:isopentenyl-diphosphate | Isopentenyldiphosphate + all trans Decaprenyl diphosphate -> PPi + Bactoprenyl diphosphate | cytosol | 2.5.1.31 | - | -
rxn08958: murein polymerizing transglycosylase 2 (three linked units) | Undecaprenyl-diphospho-N-acetylmuramoyl--N-acetylglucosamine-L-ala-D-glu-meso-2-6-diaminopimeloyl-D-ala-D-ala + two linked disacharide pentapeptide murein units (uncrosslinked, middle of chain) <-> Bactoprenyl diphosphate + three linked disacharide pentapeptide murein units (uncrosslinked, middle of chain) | cytosol | - | - | -
rxn08889: murein crosslinking transpeptidase 1A:(A2pm->D-ala) (periplasm) | three linked disacharide pentapeptide murein units (uncrosslinked, middle of chain) <-> 2 D-Alanine + three disacharide linked murein units (pentapeptide crosslinked tetrapeptide (A2pm->D-ala) tetrapeptide corsslinked tetrapeptide (A2pm->D-ala)) (middle of chain) | cytosol | - | - | -
rxn08890: murein D,D-carboxypeptidase (murein5px4p) (periplasm) | H2O + two disacharide linked murein units, pentapeptide crosslinked tetrapeptide (A2pm->D-ala) (middle of chain) <-> D-Alanine + two disacharide linked murein units, tetrapeptide corsslinked tetrapeptide (A2pm->D-ala) (middle of chain) | cytosol | 3.4.16.4 | - | -
rxn08891: murein D,D-carboxypeptidase (murein5px4px4p) (periplasm) | H2O + three disacharide linked murein units (pentapeptide crosslinked tetrapeptide (A2pm->D-ala) tetrapeptide corsslinked tetrapeptide (A2pm->D-ala)) (middle of chain) <-> D-Alanine + three disacharide linked murein units (tetrapeptide crosslinked tetrapeptide (A2pm->D-ala) & tetrapeptide corsslinked tetrapeptide (A2pm->D-ala)) (middle of chain) | cytosol | 3.4.16.4 | - | -
rxn08892: murein D,D-carboxypeptidase (murein5p5p) (periplasm) | H2O + two linked disacharide pentapeptide murein units (uncrosslinked, middle of chain) <-> D-Alanine + two linked disacharide pentapeptide and tetrapeptide murein units (uncrosslinked, middle of chain) | cytosol | 3.4.16.4 | - | -
rxn08893: murein D,D-carboxypeptidase (murein5p4p) (periplasm) | H2O + two linked disacharide pentapeptide and tetrapeptide murein units (uncrosslinked, middle of chain) <-> D-Alanine + two linked disacharide tetrapeptide murein units (uncrosslinked, middle of chain) | cytosol | 3.4.16.4 | - | -
rxn08894: murein D,D-carboxypeptidase (murein5p3p) (periplasm) | H2O + two linked disacharide pentapeptide and tripeptide murein units (uncrosslinked, middle of chain) <-> D-Alanine + two linked disacharide tetrapeptide and tripeptide murein units (uncrosslinked, middle of chain) | cytosol | 3.4.16.4 | - | -
rxn08927: murein L,D-carboxypeptidase (murein4p4p) (periplasm) | H2O + two linked disacharide tetrapeptide murein units (uncrosslinked, middle of chain) <-> D-Alanine + two linked disacharide tetrapeptide and tripeptide murein units (uncrosslinked, middle of chain) | cytosol | 3.4.17.13 | - | -
rxn08929: murein L,D-carboxypeptidase (murein4p3p) (periplasm) | H2O + two linked disacharide tetrapeptide and tripeptide murein units (uncrosslinked, middle of chain) <-> D-Alanine + two linked disacharide tripeptide murein units (uncrosslinked, middle of chain) | cytosol | 3.4.17.13 | - | -
rxn08897: murein D,D-endopeptidase (murein5px4p) (periplasm) | H2O + two disacharide linked murein units, pentapeptide crosslinked tetrapeptide (A2pm->D-ala) (middle of chain) <-> two linked disacharide pentapeptide and tetrapeptide murein units (uncrosslinked, middle of chain) | cytosol | - | - | -
rxn05050: 5'-ribonucleotide phosphohydrolase | H2O + 5'-Ribonucleotide -> Phosphate + H+ + Ribonucleoside | cytosol | 3.1.3.5 | - | -
rxn05247: FACOAL140(ISO) | ATP + CoA + H+ + fa1 -> PPi + AMP + fa1coa | cytosol | 6.2.1.3 | - | -
rxn05248: FACOAL150(anteiso) | ATP + CoA + H+ + fa4 -> PPi + AMP + fa4coa | cytosol | 6.2.1.3 | - | -
rxn05249: FACOAL150(ISO) | ATP + CoA + H+ + fa3 -> PPi + AMP + fa3coa | cytosol | 6.2.1.3 | - | -
rxn05250: FACOAL160(ISO) | ATP + CoA + H+ + fa6 -> PPi + AMP + fa6coa | cytosol | 6.2.1.3 | - | -
rxn05251: FACOAL170(anteiso) | ATP + CoA + H+ + fa12 -> PPi + AMP + fa12coa | cytosol | 6.2.1.3 | - | -
rxn05252: FACOAL170(ISO) | ATP + CoA + H+ + fa11 -> PPi + AMP + fa11coa | cytosol | 6.2.1.3 | - | -
rxn05762: Chloride:hydrogen-peroxide oxidoreductase | H2O2 + 2 Cl- + 2 RH <-> 2 H2O + 2 RCl | cytosol | 1.11.1.10 | - | -
rxn13963: chloride:hydrogen-peroxide oxidoreductase | H2O2 + Cl- + RH <-> 2 H2O + RCl | cytosol | 1.11.1.10 | - | -
rxn05853: Aldehyde:NAD+ oxidoreductase | H2O + NAD + RCHO -> NADH + Carboxylic acid + 2 H+ | cytosol | 1.2.1.3 | - | -
rxn05872: Secondary_alcohol:NAD+ oxidoreductase | NADH + H+ + Ketone -> NAD + Secondary alcohol | cytosol | 1.1.1.1 | - | -
rxn05874: Orthophosphoric-monoester phosphohydrolase (alkaline optimum) | H2O + Phosphate monoester -> Phosphate + Alcohol + H+ | cytosol | 3.1.3.1, 3.1.3.2 | - | -
rxn05927: Dethiobiotin:sulfur sulfurtransferase | 2 S-Adenosyl-L-methionine + S + Dethiobiotin -> 2 L-Methionine + BIOT + 2 5'-Deoxyadenosine | cytosol | 2.8.1.6 | - | -
rxn05934: L-Histidinal:NAD+ oxidoreductase | 2 NADH + H+ + L-Histidine -> H2O + 2 NAD + L-Histidinal | cytosol | 1.1.1.23 | - | -
rxn05962: 2-Lysophosphatidylcholine acylhydrolase | 2 H2O + Lecithin -> 2 Carboxylic acid + 2 H+ + Glycerophosphocholine | cytosol | 3.1.1.5 | - | -
rxn05965: Phosphatidylcholine 2-acylhydrolase | H2O + Lecithin -> Carboxylic acid + H+ + 2-Lysolecithin | cytosol | 3.1.1.4 | - | -
rxn05966: Phosphatidylcholine 1-acylhydrolase | H2O + Lecithin -> Carboxylic acid + H+ + 3-Lysolecithin | cytosol | 3.1.1.32 | - | -
rxn01982: 2-Acyl-sn-glycero-3-phosphocholine acylhydrolase | H2O + 3-Lysolecithin -> Carboxylic acid + H+ + Glycerophosphocholine | cytosol | 3.1.1.5 | - | -
rxn05979: (S)-2-Hydroxy-acid:oxygen 2-oxidoreductase | O2 + (S)-2-Hydroxyacid -> H2O2 + 2-Oxo acid | cytosol | 1.1.3.15 | - | -
rxn05778 | NADH + NH3 + 2-Oxo acid -> H2O + NAD + alpha-Amino acid | cytosol | 1.4.1.1, 1.4.1.2, 1.4.1.3, 1.4.1.4, 1.4.1.5, 1.4.1.7, 1.4.1.8, 1.4.1.9, 1.4.1.10, 1.4.1.12, 1.4.1.15, 1.4.1.19, 1.4.1.20 | - | -
rxn05779 | NADPH + NH3 + 2-Oxo acid -> H2O + NADP + alpha-Amino acid | cytosol | 1.4.1.1, 1.4.1.2, 1.4.1.3, 1.4.1.4, 1.4.1.5, 1.4.1.7, 1.4.1.8, 1.4.1.9, 1.4.1.10, 1.4.1.12, 1.4.1.15, 1.4.1.19, 1.4.1.20 | - | -
rxn05981: L-Ornithine:2-oxo-acid aminotransferase | Ornithine + 2-Oxo acid <-> H+ + L-Glutamate5-semialdehyde + L-Amino acid | cytosol | 2.6.1.13 | - | -
rxn05994: acyl-[acyl-carrier-protein]:NAD+ oxidoreductase | NADH + H+ + trans-2,3-Dehydroacyl-[acyl-carrier protein] -> NAD + Acyl-[acyl-carrier protein] | cytosol | 1.3.1.9 | - | -
rxn05995: Acyl-[acyl-carrier protein]:NADP+ oxidoreductase (A-specific) | NADPH + H+ + trans-2,3-Dehydroacyl-[acyl-carrier protein] -> NADP + Acyl-[acyl-carrier protein] | cytosol | 1.3.1.10, 1.3.1.39 | - | -
rxn06108: NADH:ubiquinone oxidoreductase | NADH + H+ + Q -> NAD + QH2 | cytosol | 1.6.5.3 | - | -
rxn06194: Protein glutamine amidohydrolase | H2O + Protein glutamine -> NH3 + Protein glutamate | cytosol | 3.5.1.44 | - | -
rxn06195: S-Adenosyl-L-methionine:protein-L-glutamate O-methyltransferase | S-Adenosyl-L-methionine + Protein glutamate -> S-Adenosyl-homocysteine + Protein glutamate methyl ester | cytosol | 2.1.1.80 | - | -
rxn06196: Protein-L-glutamate-O4-methyl-ester acylhydrolase | H2O + Protein glutamate methyl ester <-> H+ + Methanol + Protein glutamate | cytosol | 3.1.1.61 | - | -
rxn00427: Hydorogen-peroxide:hydrogen-peroxide oxidoreductase | H2O2 + Methanol -> 2 H2O + Formaldehyde | cytosol | 1.11.1.6, 1.11.1.7 | - | -
rxn06197: ATP:protein-L-histidine N(pi)-phosphotransferase | ADP + H+ + Protein N-pros-phosphohistidine -> ATP + Protein histidine | cytosol | 2.7.13.1 | - | -
rxn06212: Hydorogen-peroxide:hydrogen-peroxide oxidoreductase | 2 O2 + 2 3-Hydroxyanthranilate -> 2 H2O2 + 2 H+ + Cinnavalininate | cytosol | 1.11.1.6 | - | -
rxn06244: UDPgalactose:beta-D-galactosyl-1,4-N-acetyl-D-glucosaminide | UDP-galactose + beta-D-Galactosyl-1,4-N-acetyl-D-glucosaminyl-R <-> UDP + alpha-D-Galactosyl-1,3-beta-D-galactosyl-1,4-N-acetyl-D- glucosaminyl-R | cytosol | 2.4.1.87 | - | -
rxn06285 | S-Adenosyl-L-methionine + DNA adenine -> S-Adenosyl-homocysteine + H+ + DNA 6-methylaminopurine | cytosol | 2.1.1.72 | - | -
rxn06298: tRNA-uridine uracilmutase | tRNA uridine -> tRNA pseudouridine | cytosol | 5.4.99.12 | - | -
rxn06312: Plasmenylcholine 2-acylhydrolase | H2O + Plasmenylcholine -> H+ + 1-Alkenylglycerophosphocholine + Alkanate | cytosol | 3.1.1.4 | - | -
rxn03102: 1-(1-Alkenyl)-sn-glycero-3-phosphocholine acylhydrolase | H2O + 1-Alkenylglycerophosphocholine -> H+ + Glycerophosphocholine + Alkenate | cytosol | 3.1.1.5 | - | -
rxn06328: alpha-L-fucoside fucohydrolase | H2O + alpha-L-Fucoside -> Alcohol + L-Fucose | cytosol | 3.2.1.51 | - | -
rxn06347: (3R)-3-Hydroxyacyl-CoA hydro-lyase | (R)-3-Hydroxyacyl-CoA <-> H2O + cis-2,3-Dehydroacyl-CoA | cytosol | 4.2.1.17 | - | -
rxn06368: 1-Phosphatidyl-D-myo-inositol inositolphosphohydrolase | 1-Phosphatidyl-myo-inositol <-> D-myo-Inositol 1,2-cyclic phosphate + 1,2-Diacyl-sn-glycerol | cytosol | 4.6.1.13 | - | -
rxn06373: S-Adenosyl-L-methionine:unsaturated-phospholipid methyltransferase | S-Adenosyl-L-methionine + Phospholipid olefinic fatty acid -> S-Adenosyl-homocysteine + H+ + Phospholipid cyclopropane fatty acid | cytosol | 2.1.1.79 | - | -
rxn06381: ADP-D-ribosyl-[dinitrogen reductase] ADPribosylhydrolase | H2O + ADP-D-ribosyl-[dinitrogen reductase] <-> ADP-D-ribose + [Dinitrogen reductase] | cytosol | 3.2.2.24 | - | -
rxn06485: tRNA-guanine:queuine tRNA-ribosyltransferase | Base Q + tRNA guanine -> H+ + Guanine + tRNA queuine | cytosol | 2.4.2.29 | - | -
rxn06489: Monoamide of a dicarboxylic acid amidohydrolase | H2O + Monoamide of a dicarboxylic acid -> NH3 + Dicarboxylate | cytosol | 3.5.1.3 | - | -
rxn06525: NADH:protein-disulfide oxidoreductase | NAD + Protein dithiol -> NADH + H+ + Protein disulfide | cytosol | 1.8.1.8 | - | -
rxn06526: NADPH:protein-disulfide oxidoreductase | NADP + Protein dithiol <-> NADPH + H+ + Protein disulfide | cytosol | 1.8.1.8 | - | -
rxn06565: UDPglucose:poly(glycerol-phosphate) alpha-D-glucosyltransferase | UDP-glucose + (Glycerophosphate)n <-> UDP + alpha-D-Glucosylpoly(glycerol phosphate) | cytosol | 2.4.1.52 | - | -
rxn06584: S-(2-Hydroxyacyl)glutathione hydrolase | H2O + S-(2-Hydroxyacyl)glutathione -> GSH + 2-Hydroxy carboxylate | cytosol | 3.1.2.6 | - | -
rxn06624: Aminoacyl-tRNA aminoacylhydrolase | H2O + N-Substituted aminoacyl-tRNA -> H+ + tRNA + N-Substituted amino acid | cytosol | 3.1.1.29 | - | -
rxn06701: Digalactosyl-diacylglycerol galactohydrolase | H2O + DGDG -> Galactose + MGDG | cytosol | 3.2.1.22 | - | -